Pathway: Viral life cycle - HIV-1 - Plasmodium yoelii
KEGG pathway pyo03250
Organism: Plasmodium yoelii (Eukaryotes > Protists > Alveolates > Apicomplexans)
Projected from a reference pathway through KEGG orthologs, so not all of it need apply to this organism.
Class: Genetic Information Processing > Information processing in viruses

Interactions and regulation (reference wiring, genes placed by orthology):
* PY17X_0932300 [RAN] binds PY17X_0403700 [XPO1].

Genes:
* PY17X_1456000: uncharacterized protein [K22544; EC 3.1.5.-]
* PY17X_0707600: histone acetyltransferase GCN5 [K06062; EC 2.3.1.48]
* PY17X_0515100: transcription initiation protein Spt4 1-related [K15171]
* PY17X_0110800: uncharacterized protein [K15172]
* PY17X_0403700: uncharacterized protein [K14290]
* PY17X_0932300: GTP-binding nuclear protein RAN/TC4 [K07936]
* PY17X_1459300: vacuolar-sorting protein SNF7, putative [K12194]
* PY17X_1325000: suppressor protein of Bem1/Bed5 double mutants [K12196]
